Pathway: Monobactam biosynthesis - Thermoleptolyngbya sichuanensis
KEGG pathway theu00261
Organism: Thermoleptolyngbya sichuanensis (Prokaryotes > Bacteria > Cyanobacteriota > Thermoleptolyngbya)
The steps and any description are KEGG's general ones. This genome's genes are matched to them by orthology.
Class: Metabolism > Biosynthesis of other secondary metabolites

[Reactions]
- L-Aspartate => 4-Phospho-L-aspartate. ATP + L-Aspartate <=> ADP + 4-Phospho-L-aspartate (R00480, EC 2.7.2.4). Catalysed by aspartate kinase: HPC62_05690.
- Sulfate => Adenylyl sulfate. ATP + Sulfate <=> Diphosphate + Adenylyl sulfate (R00529, EC 2.7.7.4). Catalysed by sulfate adenylyltransferase: sat (HPC62_03155).
- Pyruvate + L-Aspartate 4-semialdehyde => (2S,4S)-4-Hydroxy-2,3,4,5-tetrahydrodipicolinate. L-Aspartate 4-semialdehyde + Pyruvate <=> (2S,4S)-4-Hydroxy-2,3,4,5-tetrahydrodipicolinate + H2O (R10147, EC 4.3.3.7). Catalysed by 4-hydroxy-tetrahydrodipicolinate synthase: dapA (HPC62_08265).
- (2S,4S)-4-Hydroxy-2,3,4,5-tetrahydrodipicolinate => 2,3,4,5-Tetrahydrodipicolinate. 2,3,4,5-Tetrahydrodipicolinate + NAD+ + H2O <=> (2S,4S)-4-Hydroxy-2,3,4,5-tetrahydrodipicolinate + NADH + H+ (R04198, EC 1.17.1.8). Catalysed by 4-hydroxy-tetrahydrodipicolinate reductase: HPC62_21935.
- (2S,4S)-4-Hydroxy-2,3,4,5-tetrahydrodipicolinate => 2,3,4,5-Tetrahydrodipicolinate. 2,3,4,5-Tetrahydrodipicolinate + NADP+ + H2O <=> (2S,4S)-4-Hydroxy-2,3,4,5-tetrahydrodipicolinate + NADPH + H+ (R04199, EC 1.17.1.8). Catalysed by 4-hydroxy-tetrahydrodipicolinate reductase: HPC62_21935.

[Other genes on the map]
- HPC62_08270: aspartate-semialdehyde dehydrogenase [K00133; EC 1.2.1.11]
